L-leucine biosynthesis

Organism: Oryza glaberrima
Source: OglaberrimaCyc enzyme list, placed on PMN pathways by enzyme name (computationally predicted pathway/genome database)

Identifier: LEUSYN-PWY
Pathway class: L-leucine Biosynthesis
Part of: superpathway of branched chain amino acid biosynthesis
Linked pathways: 3-methyl-2-oxobutanoate -> L-valine biosynthesis
Evidence in the reference record: experimental

Summary (from the reference record of this pathway):
All three branched-chain amino acids, leucine, isoleucine and valine, are essential amino acids, which human and animals must obtain from their diet. The biosynthesis pathways in plants are largely inferred from microbial pathways. Valine and leucine are both derived from pyruvate. Their biosynthesis shares the same initial steps. On the other hand, isoleucine is derived from threonine. However, the isoleucine biosynthesis pathway is almost parallel to valine biosynthesis, except for its first step which involves a threonine deaminase. These two pathways share four common enzymes, each enzyme has dual substrate specificity. Many steps in the branched-chain amino acid biosynthesis pathways are commercially significant targets for herbicides. They include threonine deaminase, acetolactate synthase, and ketol-acid reductoisomerase. This pathway occurs in plastids.

Reactions in order:
1. acetyl-CoA + 3-methyl-2-oxobutanoate + H2O => (2S)-2-isopropylmalate + coenzyme A + H+ (EC 2.3.3.13; 2-ISOPROPYLMALATESYN-RXN)
   enzyme: 2-isopropylmalate synthase, encoded by ORGLA12G0022000, ORGLA11G0024000
2. (2S)-2-isopropylmalate <=> 2-isopropylmaleate + H2O (EC 4.2.1.33; 3-ISOPROPYLMALISOM-RXN)
   enzyme: (2S)-2-isopropylmalate hydro-lyase (2-isopropylmaleate-forming), encoded by ORGLA02G0226800, ORGLA02G0018600
3. 2-isopropylmaleate + H2O <=> (2R,3S)-3-isopropylmalate (EC 4.2.1.33; RXN-8991)
   enzyme: 3-isopropylmalate dehydratase, encoded by ORGLA02G0226800, ORGLA02G0018600
4. (2R,3S)-3-isopropylmalate + NAD+ => (2S)-2-isopropyl-3-oxosuccinate + NADH + H+ (EC 1.1.1.85; 3-ISOPROPYLMALDEHYDROG-RXN)
   enzyme: 3-isopropylmalate dehydrogenase, encoded by ORGLA03G0259600
5. H+ + (2S)-2-isopropyl-3-oxosuccinate => 4-methyl-2-oxopentanoate + CO2 (RXN-7800; spontaneous)
6. L-glutamate + 4-methyl-2-oxopentanoate <=> L-leucine + 2-oxoglutarate (EC 2.6.1.6, 2.6.1.42; BRANCHED-CHAINAMINOTRANSFERLEU-RXN)
   enzyme: leucine transaminase, encoded by ORGLA04G0185300, ORGLA10G0128800, ORGLA03G0171000, ORGLA03G0089700, ORGLA03G0002800

Genes (10): ORGLA12G0022000, ORGLA11G0024000, ORGLA02G0226800, ORGLA02G0018600, ORGLA03G0259600, ORGLA04G0185300, ORGLA10G0128800, ORGLA03G0171000, ORGLA03G0089700, ORGLA03G0002800
